Organism: Arabidopsis halleri

Inferred computationally, by protein orthology, from the curated rice pathway; names of forms and residue numbers follow that pathway's proteins.

Steps in order:

Reaction 1: alpha,alpha-trehalase
H2O + alpha,alpha'-trehalose → 2 beta-D-glucose
Takes place in: cytosol
Catalysed by: g10421, alpha,alpha-trehalase activity (EC 3.2.1.28)
Where:
  beta-D-glucose = D-glucopyranose
Leads to: step 2

Reaction 2: Glucokinase
beta-D-glucose + ATP → beta-D-glucose-6-phosphate + ADP + H+
Takes place in: cytosol
Catalysed by: glucokinase, glucokinase activity (EC 2.7.1.2)
Where:
  glucokinase = any of Homologues of hexokinase 3 (LOC_OS01G71320), g17500
  Homologues of hexokinase 3 (LOC_OS01G71320) = any of g28997, g25628

Members (4): g10421, g17500, g25628, g28997

These steps make up the pathway: Trehalose degradation II
Plant Reactome R-AHA-1119601; GO: trehalose catabolic process (GO:0005993)

Part of: Carbohydrate metabolism